Alternate Carbon Metabolism in Mycobacterium moriokaense CIP105393
Subsystem of EMBL GEMs Mycobacterium moriokaense CIP105393, a genome-scale metabolic model of Mycobacterium moriokaense CIP105393. It holds 90 reactions and 96 genes.
The model file names no subsystems; reactions are grouped by the subsystem or pathway that their identifiers have in BiGG, VMH, KEGG or MetaCyc, so a group may be only a fragment of its pathway.

reaction | equation | compartment | EC | gene rule | PMID
2-dehydro-D-gluconate reductase (NADH) | H+ + NADH + 2-Dehydro-D-gluconate => D-Gluconate + NAD+ | cytosol | - | WP_083157349.1 | -
5-dehydro-D-gluconate reductase | 5-Dehydro-D-gluconate + H+ + NADPH <=> D-Gluconate + NADP+ | cytosol | 1.1.1.69 | WP_083149778.1 or WP_083156802.1 or WP_083156972.1 | -
Gluconokinase | ATP + D-Gluconate => 6-Phospho-D-gluconate + ADP + H+ | cytosol | 2.7.1.12 | WP_083151351.1 | -
2-dehydro-D-gluconate reductase (NADPH) | H+ + NADPH + 2-Dehydro-D-gluconate => D-Gluconate + NADP+ | cytosol | 1.1.1.215 | WP_083157349.1 | -
2hh24dd hydratase | H2O + 2-Hydroxyhepta-2-4-dienedioate => 2,4-Dihydroxyhept-2-enedioate | cytosol | - | WP_083156686.1 | -
2,4-dihydroxyhept-2-ene-1,7-dioic acid aldolase | 2,4-Dihydroxyhept-2-enedioate => Pyruvate + Succinic semialdehyde | cytosol | 4.1.2.52 | WP_083149901.1 | -
Methylisocitrate lyase | Methylisocitrate <=> Pyruvate + Succinate | cytosol | 4.1.3.30 | WP_083152993.1 | -
3-oxoacid CoA-transferase (Succinyl-CoA: 3-methylbutanoate) | Succinyl-CoA + 3-Methylbutanoic acid <=> Succinate + Isovaleryl-CoA | cytosol | - | WP_083154897.1 | -
4-methyl-2-oxopentaoate dehydrogenase (ferredoxin) | 4-Methyl-2-oxopentanoate + CoA + Ferredoxin (oxidized form 4:2) <=> CO2 + H+ + Isovaleryl-CoA + Ferredoxin (reduced form 4:2) | cytosol | - | - | -
3-methyl-2-oxopentanoate dehydrogenase (ferredoxin) | (S)-3-Methyl-2-oxopentanoate + CoA + Ferredoxin (oxidized form 4:2) <=> CO2 + H+ + 2-Methylbutanoyl-CoA + Ferredoxin (reduced form 4:2) | cytosol | - | - | -
Propanoyl-CoA: succinate CoA-transferase | Propanoyl-CoA + Succinate => Propionate (n-C3:0) + Succinyl-CoA | cytosol | 2.8.3.1 | WP_083154897.1 | -
Acetate-CoA ligase (ADP-forming) | ATP + CoA + Propionate (n-C3:0) => ADP + Phosphate + Propanoyl-CoA | cytosol | 6.2.1.13 | WP_083155031.1 | -
2-methylcitrate synthase | H2O + Oxaloacetate + Propanoyl-CoA => 2-Methylcitrate + CoA + H+ | cytosol | 2.3.3.5 | - | -
Methylmalonyl-CoA mutase | Succinyl-CoA => (R)-Methylmalonyl-CoA | cytosol | 5.4.99.2 | (WP_083149553.1 and WP_083149554.1) or (WP_083154554.1 and WP_083154556.1) | -
Methylmalonyl-CoA epimerase | (R)-Methylmalonyl-CoA <=> (S)-Methylmalonyl-CoA | cytosol | 5.1.99.1 | WP_083153779.1 or WP_083154465.1 | -
Methylmalonyl-CoA decarboxylase | H+ + (S)-Methylmalonyl-CoA => CO2 + Propanoyl-CoA | cytosol | 4.1.1.9 | - | -
3-hydroxycinnamate hydroxylase | 3-hydroxycinnamic acid + H+ + NADH + O2 => 2,3-dihydroxicinnamic acid + H2O + NAD+ | cytosol | 1.14.13.127 | WP_083154608.1 | -
2,3-dihydroxycinnamate 1,2-dioxygenase | 2,3-dihydroxicinnamic acid + O2 => H+ + 2-hydroxy-6-ketononatrienedioate | cytosol | 1.13.11.16 | WP_083154611.1 | -
2-hydroxy-6-ketononotrienedioate hydrolase | H2O + 2-hydroxy-6-ketononatrienedioate => Fumarate + H+ + 2-Oxopent-4-enoate | cytosol | 3.7.1.14 | WP_083155044.1 | -
2-oxopent-4-enoate hydratase | H2O + 2-Oxopent-4-enoate => 4-Hydroxy-2-oxopentanoate | cytosol | 4.2.1.80 | WP_083156686.1 | -
4-hydroxy-2-oxopentanoate aldolase | 4-Hydroxy-2-oxopentanoate => Acetaldehyde + Pyruvate | cytosol | 4.1.3.39 | WP_083156684.1 | -
Aldehyde dehydrogenase (acetaldehyde, NAD) | Acetaldehyde + H2O + NAD+ => Acetate + 2 H+ + NADH | cytosol | 1.2.1.5 | WP_083149690.1 or WP_083151755.1 or WP_083151940.1 or WP_083153013.1 or WP_083156472.1 or (WP_083153585.1 and WP_083154391.1) | -
Aldehyde dehydrogenase (acetaldehyde, NADP) | Acetaldehyde + H2O + NADP+ => Acetate + 2 H+ + NADPH | cytosol | 1.2.1.5 | WP_083156472.1 | -
3-(3-hydroxy-phenyl)propionate hydroxylase | 3-(3-hydroxy-phenyl)propionate + H+ + NADH + O2 => 3-(2,3-Dihydroxyphenyl)propanoate + H2O + NAD+ | cytosol | 1.14.13.127 | WP_083154608.1 | -
2,3-dihydroxypheylpropionate 1,2-dioxygenase | 3-(2,3-Dihydroxyphenyl)propanoate + O2 => H+ + 2-Hydroxy-6-oxonona-2,4-diene-1,9-dioate | cytosol | 1.13.11.16 | WP_083154611.1 | -
2-hydroxy-6-ketonona-2,4-dienedioic acid hydrolase | H2O + 2-Hydroxy-6-oxonona-2,4-diene-1,9-dioate => H+ + 2-Oxopent-4-enoate + Succinate | cytosol | 3.7.1.14 | WP_083155044.1 | -
N-acetylglucosamine-6-phosphate deacetylase | N-Acetyl-D-glucosamine 6-phosphate + H2O => Acetate + D-Glucosamine 6-phosphate | cytosol | 3.5.1.25 | WP_083157069.1 | -
Glucosamine-6-phosphate deaminase | D-Glucosamine 6-phosphate + H2O => D-Fructose 6-phosphate + Ammonium | cytosol | 3.5.99.6 | WP_083157070.1 | -
Mannose-6-phosphate isomerase | D-Mannose 6-phosphate <=> D-Fructose 6-phosphate | cytosol | 5.3.1.8 | WP_083152742.1 or WP_083154313.1 | -
Alcohol dehydrogenase (methanol) | Methanol + NAD+ <=> Formaldehyde + H+ + NADH | cytosol | 1.1.1.244 | WP_083154788.1 | -
Alcohol dehydrogenase (glycerol) | D-Glyceraldehyde + H+ + NADH <=> Glycerol + NAD+ | cytosol | 1.1.1.72 | WP_083153572.1 or WP_083156708.1 | -
Glycerol kinase | ATP + Glycerol => ADP + Glycerol 3-phosphate + H+ | cytosol | 2.7.1.30 | WP_083150133.1 or WP_083154992.1 | -
Aldehyde dehydrogenase (phenylacetaldehyde, NAD) | H2O + NAD+ + Phenylacetaldehyde <=> 2 H+ + NADH + Phenylacetic acid | cytosol | 1.2.1.5 | WP_083149854.1 | -
Phenylacetate-CoA ligase | ATP + CoA + Phenylacetic acid => AMP + Phenylacetyl-CoA + Diphosphate | cytosol | 6.2.1.30 | WP_083156942.1 | -
Ring 1,2-phenylacetyl-CoA epoxidase (NADPH) | H+ + NADPH + O2 + Phenylacetyl-CoA => H2O + NADP+ + Ring 1,2-epoxyphenylacetyl-CoA | cytosol | - | - | -
Ring 1,2-epoxyphenylacetyl-CoA isomerase (oxepin-CoA forming) | Ring 1,2-epoxyphenylacetyl-CoA <=> 2-oxepin-2(3H)-ylideneacetyl-CoA | cytosol | - | WP_083150344.1 or WP_083156591.1 | -
Oxepin-CoA hydrolase/ 3-oxo-5,6-dehydrosuberyl-CoA semialdehyde dehydrogenase (NADP+) | 2-oxepin-2(3H)-ylideneacetyl-CoA + 2 H2O + NADP+ => 3-oxo-5,6-dehydrosuberyl-CoA + 2 H+ + NADPH | cytosol | - | WP_083155873.1 | -
3-oxo-5,6-dehydrosuberyl-CoA thiolase | 3-oxo-5,6-dehydrosuberyl-CoA + CoA => 2,3-dehydroadipyl-CoA + Acetyl-CoA | cytosol | 2.3.1.223 | (WP_083148885.1 and WP_083150344.1) or (WP_083148885.1 and WP_083156591.1) | -
2,3-dehydroadipyl-CoA hydratase | 2,3-dehydroadipyl-CoA + H2O <=> (3S)-3-Hydroxyadipyl-CoA | cytosol | 4.2.1.17 | WP_083152056.1 or WP_083156663.1 | -
3-hydroxyadipyl-CoA dehydrogenase (NAD+) | (3S)-3-Hydroxyadipyl-CoA + NAD+ <=> H+ + NADH + 3-Oxoadipyl-CoA | cytosol | 1.1.1.35 | - | -
Aldehyde dehydrogenase (propanal, NADP) | H2O + NADP+ + Propanal => 2 H+ + NADPH + Propionate (n-C3:0) | cytosol | - | WP_083156472.1 | -
Aldehyde dehydrogenase (butanal, NAD) | Butanal + H2O + NAD+ => Butyrate (n-C4:0) + 2 H+ + NADH | cytosol | - | WP_083149690.1 | -
L-arabinose isomerase | L-Arabinose <=> L-Ribulose | cytosol | 5.3.1.4 | - | -
L-ribulokinase (L-ribulose) | ATP + L-Ribulose => ADP + H+ + L-Ribulose 5-phosphate | cytosol | 2.7.1.16 | - | -
L-ribulose-phosphate 4-epimerase | L-Ribulose 5-phosphate <=> D-Xylulose 5-phosphate | cytosol | 5.1.3.4 | WP_083152723.1 | -
Arginine deiminase | L-Arginine + H2O => L-Citrulline + Ammonium | cytosol | 3.5.3.6 | WP_083148983.1 or WP_083156072.1 or WP_083156079.1 | -
3,5-cyclic-nucleotide phosphodiesterase | H2O + Cyclic diguanosine monophosphate => H+ + 5-Phosphoguanylyl(3->5)guanosine | cytosol | - | WP_083149355.1 or WP_083149491.1 or WP_083149710.1 or WP_083151741.1 or WP_083153562.1 or WP_083157278.1 | -
Formyl-CoA Transferase | Formyl-CoA + Oxalate <=> Formate + Oxalyl-CoA | cytosol | 2.8.3.16 | WP_083150617.1 or WP_083154648.1 or WP_083157638.1 | -
Galactarate dehydratase | D-Galactarate => 5-Dehydro-4-deoxy-D-glucarate + H2O | cytosol | 4.2.1.42 | - | -
5-dehydro-4-deoxyglucarate aldolase | 5-Dehydro-4-deoxy-D-glucarate => 2-Hydroxy-3-oxopropanoate + Pyruvate | cytosol | 4.1.2.20 | WP_083149901.1 | -
Hydroxypyruvate isomerase | Hydroxypyruvate <=> 2-Hydroxy-3-oxopropanoate | cytosol | 5.3.1.22 | WP_083150192.1 | -
Tartronate semialdehyde reductase | 2-Hydroxy-3-oxopropanoate + H+ + NADH <=> (R)-Glycerate + NAD+ | cytosol | 1.1.1.60 | WP_083153203.1 or WP_083153544.1 | -
Glucuronate isomerase (D-glucuronate) | D-Glucuronate <=> D-Fructuronate | cytosol | 5.3.1.12 | - | -
Mannonate oxidoreductase | D-Mannonate + NAD+ <=> D-Fructuronate + H+ + NADH | cytosol | 1.1.1.57 | WP_083149064.1 | -
Hexokinase (D-fructose:ATP) | ATP + D-Fructose => ADP + D-Fructose 6-phosphate + H+ | cytosol | 2.7.1.4 | WP_083149065.1 | -
Hydroxypyruvate reductase (NADH) | H+ + Hydroxypyruvate + NADH => (R)-Glycerate + NAD+ | cytosol | 1.1.1.81 | WP_083156971.1 or WP_083157080.1 or WP_083157349.1 | -
Hydroxypyruvate reductase (NADPH) | H+ + Hydroxypyruvate + NADPH => (R)-Glycerate + NADP+ | cytosol | 1.1.1.81 | WP_083157349.1 | -
L-idonate 5-dehydrogenase | 5-Dehydro-D-gluconate + H+ + NADH <=> L-Idonate + NAD+ | cytosol | 1.1.1.366 | WP_083149902.1 | -
L-indonate 5-dehydrogenase (NADP) | 5-Dehydro-D-gluconate + H+ + NADPH => L-Idonate + NADP+ | cytosol | 1.1.1.264 | WP_083149902.1 | -
Ketoinositol reductase | Myo-Inositol + NADP+ <=> H+ + NADPH + 2-Inosose | cytosol | - | - | -
B-galactosidase | H2O + Lactose => D-Galactose + D-Glucose | periplasm | 3.2.1.23 | WP_083154859.1 | -
Lactaldehyde dehydrogenase | H2O + L-Lactaldehyde + NAD+ => 2 H+ + L-Lactate + NADH | cytosol | 1.2.1.22 | WP_083149690.1 or WP_083153572.1 or WP_083156472.1 | -
Lacaldehyde reductase (S-propane-1,2-diol forming) | H+ + L-Lactaldehyde + NADH <=> (S)-Propane-1,2-diol + NAD+ | cytosol | 1.1.1.77 | - | -
D-mannonate hydrolyase | D-Mannonate => 2-Dehydro-3-deoxy-D-gluconate + H2O | cytosol | 4.2.1.8 | - | -
Phosphoglycolate phosphatase | 2-Phosphoglycolate + H2O => Glycolate + Phosphate | cytosol | 3.1.3.18 | WP_083149583.1 or WP_083153450.1 or WP_083157290.1 | -
Glycolate oxidase | Glycolate + Ubiquinone-8 => Glyoxylate + Ubiquinol-8 | cytosol | - | WP_083152165.1 | -
Glycolate oxidase | Glycolate + Menaquinone 8 => Glyoxylate + Menaquinol 8 | cytosol | - | WP_083152165.1 | -
Glycolate oxidase | 2-Demethylmenaquinone 8 + Glycolate => 2-Demethylmenaquinol 8 + Glyoxylate | cytosol | - | WP_083152165.1 | -
Phosphomannomutase | D-Mannose 1-phosphate <=> D-Mannose 6-phosphate | cytosol | 5.4.2.8 | WP_083153850.1 or WP_083154317.1 or WP_083157622.1 | -
Mannose 6-phosphate phosphatase | H2O + D-Mannose 6-phosphate => D-Mannose + Phosphate | cytosol | - | WP_083157888.1 | -
Hexokinase (D-mannose:ATP) | ATP + D-Mannose => ADP + H+ + D-Mannose 6-phosphate | cytosol | 2.7.1.7 | - | -
Phosphopentomutase 2 (deoxyribose) | 2-Deoxy-D-ribose 1-phosphate <=> 2-Deoxy-D-ribose 5-phosphate | cytosol | 5.4.2.7 | - | -
Deoxyribose-phosphate aldolase | 2-Deoxy-D-ribose 5-phosphate => Acetaldehyde + Glyceraldehyde 3-phosphate | cytosol | 4.1.2.4 | WP_083150626.1 | -
Ribokinase | ATP + D-Ribose => ADP + H+ + Alpha-D-Ribose 5-phosphate | cytosol | 2.7.1.15 | WP_083150139.1 | -
Taurine dioxygenase | 2-Oxoglutarate + O2 + Taurine => Aminoacetaldehyde + CO2 + H+ + Sulfite + Succinate | cytosol | 1.14.11.17 | WP_083151265.1 | -
UDPglucose 4-epimerase | UDPglucose <=> UDPgalactose | cytosol | 5.1.3.2 | WP_083150444.1 or WP_083150539.1 or WP_083150578.1 or WP_083154653.1 or WP_083155210.1 or WP_083156940.1 or WP_083157870.1 | -
Xylose isomerase | D-Xylose <=> D-Xylulose | cytosol | 5.3.1.5 | - | -
Xylulokinase | ATP + D-Xylulose => ADP + H+ + D-Xylulose 5-phosphate | cytosol | 2.7.1.17 | WP_083151365.1 or WP_083156144.1 | -
Amylomaltase (maltotriose) | Maltose + Maltotriose => D-Glucose + Maltotetraose | cytosol | 2.4.1.25 | WP_083150707.1 | -
Amylomaltase (maltotetraose) | Maltose + Maltotetraose => D-Glucose + Maltopentaose | cytosol | 2.4.1.25 | WP_083150707.1 | -
Amylomaltase (maltopentaose) | Maltose + Maltopentaose => D-Glucose + Maltohexaose | cytosol | 2.4.1.25 | WP_083150707.1 | -
Amylomaltase (maltohexaose) | Maltose + Maltohexaose => D-Glucose + Maltoheptaose | cytosol | 2.4.1.25 | WP_083150707.1 | -
Maltodextrin phosphorylase (maltopentaose) | Maltopentaose + Phosphate <=> D-Glucose 1-phosphate + Maltotetraose | cytosol | 2.4.1.1 | - | -
Phosphoglucomutase | D-Glucose 1-phosphate <=> D-Glucose 6-phosphate | cytosol | 5.4.2.5 | WP_083150866.1 or WP_083151948.1 or WP_083157056.1 | -
Alpha,alpha-trehalose-phosphate synthase (UDP-forming) | D-Glucose 6-phosphate + UDPglucose => H+ + Alpha,alpha'-Trehalose 6-phosphate + UDP | cytosol | 2.4.1.15 | WP_083157828.1 | -
Trehalose-6-phosphate hydrolase | H2O + Alpha,alpha'-Trehalose 6-phosphate => D-Glucose 6-phosphate + D-Glucose | cytosol | 3.2.1.93 | WP_083154477.1 | -
Trehalose-phosphatase | H2O + Alpha,alpha'-Trehalose 6-phosphate => Phosphate + Trehalose | cytosol | 3.1.3.12 | WP_083155052.1 | -
Maltose trehalose isomerase | Trehalose <=> Maltose | cytosol | 5.4.99.16 | WP_083156912.1 or WP_083156913.1 | -
Maltodextrin glucosidase (maltotetraose) | H2O + Maltotetraose => D-Glucose + Maltotriose | cytosol | - | WP_083150800.1 | -
Maltodextrin glucosidase (maltotriose) | H2O + Maltotriose => D-Glucose + Maltose | cytosol | 3.2.1.20 | WP_083150800.1 | -

Genes: WP_083157349.1, WP_083156686.1, WP_083154608.1, WP_083149778.1, WP_083156802.1, WP_083156972.1, WP_083155031.1, WP_083157069.1, WP_083154788.1, WP_083153572.1, WP_083156708.1, WP_083149854.1, WP_083149690.1, WP_083151755.1, WP_083151940.1, WP_083153013.1, WP_083156472.1, WP_083153585.1, WP_083154391.1, WP_083150707.1, WP_083148983.1, WP_083156072.1, WP_083156079.1, WP_083149355.1, WP_083149491.1, WP_083149710.1, WP_083151741.1, WP_083153562.1, WP_083157278.1, WP_083152056.1, WP_083156663.1, WP_083154611.1, WP_083149901.1, WP_083150626.1, WP_083150617.1, WP_083154648.1, WP_083157638.1, WP_083157070.1, WP_083152165.1, WP_083150133.1, WP_083154992.1, WP_083151351.1, WP_083149065.1, WP_083155044.1, WP_083156684.1, WP_083150192.1, WP_083156971.1, WP_083157080.1, WP_083149902.1, WP_083154859.1, WP_083152742.1, WP_083154313.1, WP_083149064.1, WP_083152993.1, WP_083150800.1, WP_083153779.1, WP_083154465.1, WP_083149553.1, WP_083149554.1, WP_083154554.1, WP_083154556.1, WP_083157888.1, WP_083156912.1, WP_083156913.1, WP_083154897.1, WP_083155873.1, WP_083148885.1, WP_083150344.1, WP_083156591.1, WP_083156942.1, WP_083149583.1, WP_083153450.1, WP_083157290.1, WP_083150866.1, WP_083151948.1, WP_083157056.1, WP_083153850.1, WP_083154317.1, WP_083157622.1, WP_083150139.1, WP_083152723.1, WP_083151265.1, WP_083154477.1, WP_083155052.1, WP_083157828.1, WP_083153203.1, WP_083153544.1, WP_083150444.1, WP_083150539.1, WP_083150578.1, WP_083154653.1, WP_083155210.1, WP_083156940.1, WP_083157870.1, WP_083151365.1, WP_083156144.1